Pathway: Glycine, serine and threonine metabolism - Echinococcus granulosus (hydatid tapeworm)
KEGG pathway egl00260
Organism: Echinococcus granulosus (hydatid tapeworm) (Eukaryotes > Animals > other Protostomes > Flatworms)
The steps and any description are KEGG's general ones. This genome's genes are matched to them by orthology.
Only part of this genome's gene assignments is listed here.
Class: Metabolism > Amino acid metabolism

Reactions
* Glycine <=> L-Serine. 5,10-Methylenetetrahydrofolate + Glycine + H2O <=> Tetrahydrofolate + L-Serine (R00945, EC 2.1.2.1). Catalysed by glycine hydroxymethyltransferase: EGR_06761.
* L-Serine => Pyruvate. L-Serine <=> Pyruvate + Ammonia (R00220, EC 4.3.1.17, 4.3.1.19). Catalysed by L-serine/L-threonine ammonia-lyase: EGR_05924.
* Dihydrolipoylprotein => Lipoylprotein. Dihydrolipoylprotein + NAD+ <=> Lipoylprotein + NADH + H+ (R03815, EC 1.8.1.4). Catalysed by dihydrolipoyl dehydrogenase: EGR_01706.
* Glycine <=> L-2-Amino-3-oxobutanoic acid. Acetyl-CoA + Glycine <=> CoA + L-2-Amino-3-oxobutanoic acid (R00371, EC 2.3.1.29). Catalysed by glycine C-acetyltransferase: EGR_05620.
* Glycine => 5-Aminolevulinate. Succinyl-CoA + Glycine <=> 5-Aminolevulinate + CoA + CO2 (R00830, EC 2.3.1.37). Catalysed by 5-aminolevulinate synthase: EGR_09147.
* L-Threonine => 2-Oxobutanoate. L-Threonine <=> 2-Oxobutanoate + Ammonia (R00996, EC 4.3.1.19). Catalysed by L-serine/L-threonine ammonia-lyase: EGR_05924.
* L-Threonine => L-2-Amino-3-oxobutanoic acid. L-Threonine + NAD+ <=> L-2-Amino-3-oxobutanoic acid + NADH + H+ (R01465, EC 1.1.1.103). Catalysed by threonine 3-dehydrogenase: EGR_07758.
* D-Glycerate <=> Hydroxypyruvate. D-Glycerate + NAD+ <=> Hydroxypyruvate + NADH + H+ (R01388, EC 1.1.1.81). Catalysed by glyoxylate/hydroxypyruvate reductase: EGR_05219.
* D-Glycerate <=> Hydroxypyruvate. D-Glycerate + NADP+ <=> Hydroxypyruvate + NADPH + H+ (R01392, EC 1.1.1.79, 1.1.1.81). Catalysed by glyoxylate/hydroxypyruvate reductase: EGR_05219.
* D-Glycerate => 2-Phospho-D-glycerate. D-Glycerate + ATP <=> 2-Phospho-D-glycerate + ADP (R08572, EC 2.7.1.165). Catalysed by glycerate 2-kinase: EGR_00508.
* 2-Phospho-D-glycerate <=> 3-Phospho-D-glycerate (R01518, EC 5.4.2.11). Catalysed by 2,3-bisphosphoglycerate-dependent phosphoglycerate mutase: EGR_00140, EGR_00439, EGR_00440.

Other genes on the map
* EGR_08475: glycine cleavage system H protein [K02437]
